Protein modification > targeting peptide maturation > plastid > plastidic signal peptidase (PLSP/TPP)
Salvia bowleyana, MapMan bin assignment (PLAZA 5.0)

Identifier: 18.11.3.4
Parent bin: Protein modification > targeting peptide maturation > plastid

Genes assigned to this bin (2):
- SalBow7G2816
- SalBow8G2826
